A KEGG organism pathway
Organism: Pteropus vampyrus (large flying fox) (Eukaryotes > Animals > Mammals > Chiroptera)
Derived from the reference map by orthology, which does not show that the pathway is active here.

[Interactions and regulation (reference wiring, genes placed by orthology)]
* IL1B activates IL1R1/IL1RAP.
* IL1R1/IL1RAP indirectly activates MAPK14/MAPK13/105308283 [P38] and MTOR.
* MTOR indirectly induces expression of IRF4/105305529 [IRF4], RORC/105310409 [NR1F3] and RORA.
* MAPK14/MAPK13/105308283 [P38] indirectly induces expression of IRF4/105305529 [IRF4], RORC/105310409 [NR1F3] and RORA.
* TGFB1 activates TGFBR1/TGFBR2.
* TGFBR1/TGFBR2 activates SMAD2/SMAD3/SMAD4.
* SMAD2/SMAD3/SMAD4 induces expression of RORC/105310409 [NR1F3], RORA and IL23R/IL12RB1.
* IL21 activates the complex of JAK1/JAK3 + IL21R/IL2RG.
* IL6 activates the complex of JAK1/JAK2 + IL6R/IL6ST.
* IL23A activates the complex of JAK2 + TYK2 + IL23R/IL12RB1.
* IL21R/IL2RG activates STAT3.
* STAT3 induces expression of RORC/105310409 [NR1F3], RORA, HIF1A, IL23R/IL12RB1, IL17A, IL17F, IL21 and IL22.
* IL6R/IL6ST activates STAT3.
* IL23R/IL12RB1 activates STAT3.
* CD4 binds LCK.
* LCK activates 105306810 [ZAP70].
* 105306810 [ZAP70] activates LAT.
* LAT activates PLCG1.
* LAT indirectly activates MAPK1/MAPK3, MAPK14/MAPK13/105308283 [P38] and MAPK8/MAPK10/MAPK9.
* PLCG1 activates D-myo-Inositol 1,4,5-trisphosphate and Diacylglycerol.
* Diacylglycerol activates 105308675 [PRKCQ].
* MAPK14/MAPK13/105308283 [P38] activates JUN by phosphorylation.
* MAPK1/MAPK3 activates FOS by phosphorylation.
* MAPK8/MAPK10/MAPK9 activates JUN by phosphorylation.
* Calcium cation activates PPP3CB group (PPP3CB, PPP3CA, PPP3CC, PPP3R1, PPP3R2).
* PPP3CB group activates NFATC2/NFATC1/NFATC3 by dephosphorylation.
* NFATC2/NFATC1/NFATC3 induces expression of IL17A, IL17F, IL21 and IL22.
* The complex of HSP90AB1/HSP90AA1 + AHR indirectly activates IL17A, IL17F, IL21 and IL22.
* The complex of RORC/105310409 [NR1F3] + RORA induces expression of IL17A, IL17F, IL21 and IL22.
* The complex of CD3E + CD3G + CD3D + CD247 binds 105306810 [ZAP70].
* CHUK/IKBKB/IKBKG phosphorylates NFKBIB/NFKBIA/NFKBIE.
* IL4 activates the complex of JAK1/JAK3 + IL4R/IL2RG.
* IL4R/IL2RG activates STAT6.
* STAT6 induces expression of GATA3.
* GATA3 represses expression of RORC/105310409 [NR1F3].
* IL27/EBI3 activates the complex of IL27RA + JAK1/JAK2 + TYK2.
* IFNG activates the complex of JAK1/JAK2 + IFNGR1/IFNGR2.
* IL27RA activates STAT1.
* STAT1 induces expression of TBX21.
* IFNGR1/IFNGR2 activates STAT1.
* TBX21 inhibits RUNX1.
* RUNX1 induces expression of RORC/105310409 [NR1F3].
* SMAD2/SMAD3/SMAD4 induces expression of FOXP3.
* IL2 activates the complex of JAK1/JAK3 + IL2RA/IL2RB/IL2RG.
* Retinoate indirectly activates the complex of RARA + RXRA/RXRB/RXRG.
* The complex of RARA + RXRA/RXRB/RXRG induces expression of FOXP3.
* IL2RA/IL2RB/IL2RG activates 105306335 [STAT5A]/105306336 [STAT5B].
* 105306335 [STAT5A]/105306336 [STAT5B] induces expression of FOXP3.
* FOXP3 binds RUNX1.
* FOXP3 inhibits RORC/105310409 [NR1F3].
* RORC/105310409 [NR1F3] induces expression of IL17A, IL17F, IL21 and IL22.

[Genes]
* HSP90AB1 (105288497): heat shock protein HSP 90-beta [K04079]
* NFKBIE (105288499): NF-kappa-B inhibitor epsilon [K05872]
* PPP3CB (105288852): serine/threonine-protein phosphatase 2B catalytic subunit beta isoform isoform X1 [K04348; EC 3.1.3.16]
* MAPK8 (105288933): mitogen-activated protein kinase 8 isoform X1 [K04440; EC 2.7.11.24]
* STAT1 (105289309): signal transducer and activator of transcription 1-alpha/beta [K11220]
* MAPK1 (105289326): mitogen-activated protein kinase 1 isoform X2 [K04371; EC 2.7.11.24]
* IFNGR1 (105289469): interferon gamma receptor 1 [K05132]
* MAPK10 (105289628): mitogen-activated protein kinase 10 [K04440; EC 2.7.11.24]
* LCK (105290574): tyrosine-protein kinase Lck isoform X1 [K05856; EC 2.7.10.2]
* GATA3 (105291712): trans-acting T-cell-specific transcription factor GATA-3 isoform X1 [K17895]
* SMAD4 (105292297): mothers against decapentaplegic homolog 4 isoform X1 [K04501]
* TGFBR2 (105292451): TGF-beta receptor type-2 isoform X1 [K04388; EC 2.7.11.30]
* SMAD2 (105292640): mothers against decapentaplegic homolog 2 isoform X3 [K04500]
* NFKB1 (105293029): nuclear factor NF-kappa-B p105 subunit isoform X1 [K02580]
* PPP3CA (105293031): serine/threonine-protein phosphatase 2B catalytic subunit alpha isoform isoform X1 [K04348; EC 3.1.3.16]
* IL6 (105293152): interleukin-6 isoform X2 [K05405]
* IL4 (105293550): interleukin-4 [K05430]
* AHR (105293891): aryl hydrocarbon receptor [K09093]
* RORA (105294318): nuclear receptor ROR-alpha isoform X1 [K08532]
* MTOR (105294429): serine/threonine-protein kinase mTOR [K07203; EC 2.7.11.1]
* PPP3R1 (105295781): calcineurin subunit B type 1 [K06268]
* RUNX1 (105295829): runt-related transcription factor 1 isoform X1 [K08367]
* IFNGR2 (105295851): interferon gamma receptor 2 isoform X1 [K05133]
* CD4 (105295953): T-cell surface glycoprotein CD4 [K06454]
* NFATC2 (105296040): nuclear factor of activated T-cells, cytoplasmic 2 isoform X1 [K17332]
* TGFBR1 (105296245): TGF-beta receptor type-1 isoform X1 [K04674; EC 2.7.11.30]
* PPP3R2 (105296266): calcineurin subunit B type 2 [K06268]
* IL6R (105296452): interleukin-6 receptor subunit alpha [K05055]
* PLCG1 (105296521): 1-phosphatidylinositol 4,5-bisphosphate phosphodiesterase gamma-1 [K01116; EC 3.1.4.11]
* PPP3CC (105296533): serine/threonine-protein phosphatase 2B catalytic subunit gamma isoform isoform X1 [K04348; EC 3.1.3.16]
* JAK3 (105296612): tyrosine-protein kinase JAK3 [K11218; EC 2.7.10.2]
* IL12RB1 (105296672): interleukin-12 receptor subunit beta-1 isoform X1 [K05063]
* RELA (105297999): transcription factor p65 [K04735]
* JAK1 (105298360): tyrosine-protein kinase JAK1 isoform X1 [K11217; EC 2.7.10.2]
* IL23R (105298385): interleukin-23 receptor [K05065]
* IL1R1 (105298727): interleukin-1 receptor type 1 isoform X1 [K04386]
* FOS (105299213): proto-oncogene c-Fos [K04379]
* HSP90AA1 (105299280): heat shock protein HSP 90-alpha [K04079]
* IL6ST (105299364): interleukin-6 receptor subunit beta isoform X1 [K05060]
* IL2RG (105299605): cytokine receptor common subunit gamma [K05070]
* MAPK9 (105299978): mitogen-activated protein kinase 9 isoform X1 [K04440; EC 2.7.11.24]
* NFKBIB (105300180): NF-kappa-B inhibitor beta [K02581]
* 105300960: HLA class II histocompatibility antigen, DQ alpha 2 chain-like [K06752]
* 105300961: HLA class II histocompatibility antigen, DQ beta 1 chain isoform X1 [K06752]
* 105300962: HLA class II histocompatibility antigen, DQ alpha 2 chain-like [K06752]
* 105300964: HLA class II histocompatibility antigen, DO beta chain [K06752]
* 105300969: HLA class II histocompatibility antigen, DM beta chain [K06752]
* 105300971: HLA class II histocompatibility antigen, DM alpha chain isoform X3 [K06752]
* 105300973: HLA class II histocompatibility antigen, DO alpha chain isoform X1 [K06752]
* RXRB (105300975): retinoic acid receptor RXR-beta isoform X1 [K08525]
* 105301004: LOW QUALITY PROTEIN: DLA class II histocompatibility antigen, DR-1 beta chain-like [K06752]
* IKBKB (105301022): inhibitor of nuclear factor kappa-B kinase subunit beta [K07209; EC 2.7.11.10]
* MAPK14 (105301035): mitogen-activated protein kinase 14 isoform X1 [K04441; EC 2.7.11.24]
* MAPK13 (105301036): mitogen-activated protein kinase 13 [K04441; EC 2.7.11.24]
* 105301039: LOW QUALITY PROTEIN: HLA class II histocompatibility antigen, DP beta 1 chain [K06752]
* IFNG (105301262): interferon gamma [K04687]
* IL22 (105301280): interleukin-22 [K05445]
* CD247 (105301511): T-cell surface glycoprotein CD3 zeta chain [K06453]
* IL21 (105302207): interleukin-21 [K05434]
* IL2 (105302208): interleukin-2 [K05429]
* IKBKG (105302532): NF-kappa-B essential modulator [K07210]
* STAT6 (105302552): signal transducer and activator of transcription 6 isoform X1 [K11225]
* IL23A (105302575): interleukin-23 subunit alpha [K05426]
* RXRA (105302941): retinoic acid receptor RXR-alpha [K08524]
* NFATC1 (105303020): nuclear factor of activated T-cells, cytoplasmic 1 [K04446]
* NFKBIA (105303182): NF-kappa-B inhibitor alpha [K04734]
* JAK2 (105303192): tyrosine-protein kinase JAK2 [K04447; EC 2.7.10.2]
* IL21R (105303236): interleukin-21 receptor [K05075]
* IL4R (105303367): interleukin-4 receptor subunit alpha [K05071]
* JUN (105303436): transcription factor AP-1 [K04448]
* RORC (105303864): nuclear receptor ROR-gamma [K08534]
* IL1B (105303982): interleukin-1 beta [K04519]
* MAPK3 (105304566): mitogen-activated protein kinase 3 isoform X1 [K04371; EC 2.7.11.24]
* LAT (105304587): linker for activation of T-cells family member 1 [K07362]
* IL27 (105304605): interleukin-27 subunit alpha [K22629]
* CHUK (105304619): inhibitor of nuclear factor kappa-B kinase subunit alpha isoform X1 [K04467; EC 2.7.11.10]
* IL17A (105304790): interleukin-17A [K05489]
* IL17F (105304791): interleukin-17F [K05494]
* 105305274: HLA class II histocompatibility antigen, DR alpha chain [K06752]
* 105305333: DLA class II histocompatibility antigen, DR-1 beta chain [K06752]
* 105305529: interferon regulatory factor 4-like isoform X1 [K09445]
* TYK2 (105305596): non-receptor tyrosine-protein kinase TYK2 isoform X1 [K11219; EC 2.7.10.2]
* NFATC3 (105305747): nuclear factor of activated T-cells, cytoplasmic 3 isoform X1 [K17333]
* STAT3 (105306294): signal transducer and activator of transcription 3 isoform X1 [K04692]
* 105306335: signal transducer and activator of transcription 5A-like [K11223]
* 105306336: signal transducer and activator of transcription 5B [K11224]
* IL1RAP (105306481): interleukin-1 receptor accessory protein isoform X1 [K04723]
* EBI3 (105306729): interleukin-27 subunit beta [K24476]
* 105306810: tyrosine-protein kinase ZAP-70 [K07360; EC 2.7.10.2]
* RXRG (105307139): retinoic acid receptor RXR-gamma [K08526]
* TBX21 (105307271): T-box transcription factor TBX21 [K10166]
* RARA (105307523): retinoic acid receptor alpha isoform X1 [K08527]
* IRF4 (105307673): interferon regulatory factor 4 isoform X1 [K09445]
* IL2RA (105307737): interleukin-2 receptor subunit alpha [K05068]
* TGFB1 (105307945): transforming growth factor beta-1 [K13375]
* 105308283: mitogen-activated protein kinase 11 isoform X2 [K04441; EC 2.7.11.24]
* IL27RA (105308496): interleukin-27 receptor subunit alpha isoform X1 [K19598]
* 105308675: protein kinase C theta type-like [K18052; EC 2.7.11.13]
* HIF1A (105308691): hypoxia-inducible factor 1-alpha isoform X2 [K08268]
* FOXP3 (105309050): forkhead box protein P3 isoform X1 [K10163]
* 105309227: HLA class II histocompatibility antigen, DR beta 5 chain-like [K06752]
* CD3E (105309263): T-cell surface glycoprotein CD3 epsilon chain [K06451]
* SMAD3 (105309746): mothers against decapentaplegic homolog 3 [K23605]
* CD3D (105310192): T-cell surface glycoprotein CD3 delta chain [K06450]
* CD3G (105310193): T-cell surface glycoprotein CD3 gamma chain [K06452]
* 105310204: SLA class II histocompatibility antigen, DQ haplotype D alpha chain-like [K06752]
* 105310338: HLA class II histocompatibility antigen, DQ beta 1 chain-like [K06752]
* 105310409: nuclear receptor ROR-gamma-like [K08534]
* IL2RB (105311493): interleukin-2 receptor subunit beta isoform X1 [K05069]

[Compounds on the reference map, across all species]
Calcium cation; Diacylglycerol; Retinoate; D-myo-Inositol 1,4,5-trisphosphate

Name of this pathway: Th17 cell differentiation - Pteropus vampyrus (large flying fox)
KEGG pathway pvp04659
Class: Organismal Systems > Immune system

Interleukin (IL)-17-producing helper T (Th17) cells serve as a subset of CD4+ T cells involved in epithelial cell- and neutrophil mediated immune responses against extracellular microbes and in the pathogenesis of autoimmune diseases. In vivo, Th17 differentiation requires antigen presentation and co-stimulation, and activation of antigen presenting-cells (APCs) to produce TGF-beta, IL-6, IL-1, IL-23 and IL-21. This initial activation results in the activation and up-regulation of STAT3, ROR(gamma)t and other transcriptional factors in CD4+ T cells, which bind to the promoter regions of the IL-17, IL-21 and IL-22 genes and induce IL-17, IL-21 and IL-22. In contrast, the differentiation of Th17 cells and their IL-17 expression are negatively regulated by IL-2, Th2 cytokine IL-4, IL-27 and Th1 cytokine IFN-gamma through STAT5, STAT6 and STAT1 activation, respectively. Retinoid acid and the combination of IL-2 and TGF-beta upregulate Foxp3, which also downregulates cytokines like IL-17 and IL-21. The inhibition of Th17 differentiation may serve as a protective strategy to 'fine-tune' the expression IL-17 so it does not cause excessive inflammation. Thus, balanced differentiation of Th cells is crucial for immunity and host protection.

[Related pathways]
* MAPK signaling pathway; Calcium signaling pathway; NF-kappa B signaling pathway; HIF-1 signaling pathway; TGF-beta signaling pathway; Cell adhesion molecule (CAM) interaction; Toll-like receptor signaling pathway; JAK-STAT signaling pathway; T cell receptor signaling pathway; Inflammatory bowel disease; Rheumatoid arthritis
